Carbohydrate-active enzymes of one genome, by CAZy family (locus or protein name [GenBank protein]).
Glycoside Hydrolases (GH) in 19 proteins; GlycosylTransferases (GT) in 32 proteins; Carbohydrate Esterases (CE) in 3 proteins; Carbohydrate-Binding Modules (CBM) in 2 proteins

GH3
  ACL593_09230 (NagZ) [XNV55879.1]
GH23
  ACL593_13295 [XNV54656.1]
  ACL593_10360 [XNV56085.1]
  ACL593_06525 [XNV55394.1]
GH25
  ACL593_06505 [XNV55390.1]
  ACL593_04135 [XNV53454.1]
GH73
  ACL593_12365 [XNV54493.1]
GH102
  ACL593_14150 [XNV54814.1]
GH103
  ACL593_13465 [XNV54687.1]
  ACL593_06500 [XNV55389.1]
  ACL593_02150 [XNV54139.1]
  ACL593_15365 [XNV55024.1]
GH108
  ACL593_08715 [XNV55793.1]
GH140
  ACL593_03875 [XNV53406.1]
GHnc
  ACL593_01495 [XNV54025.1]
  ACL593_02145 [XNV54138.1]
  ACL593_07645 [XNV55597.1]
GT2
  ACL593_03840 [XNV53399.1]
  ACL593_08965 [XNV55830.1]
  ACL593_03855 [XNV53402.1]
  ACL593_02455 [XNV54191.1]
  ACL593_02315 [XNV54168.1]
GT4
  ACL593_16860 [XNV55287.1]
  ACL593_03865 [XNV53404.1]
  ACL593_10930 (WbkA) [XNV56182.1]
  ACL593_09690 (fragment) [XNV55963.1]
  ACL593_10875 [XNV56176.1]
  ACL593_03810 [XNV53393.1]
  ACL593_03815 [XNV53394.1]
  ACL593_08725 [XNV55795.1]
  ACL593_06210 [XNV55337.1]
  ACL593_03805 [XNV53392.1]
GT19
  ACL593_07900 (LpxB) [XNV55647.1]
GT25
  ACL593_16390 [XNV55202.1]
  ACL593_11900 [XNV54416.1]
GT25+GT121
  ACL593_10485 [XNV56304.1]
GT26
  ACL593_02305 [XNV54166.1]
GT28
  ACL593_06580 (MurG) [XNV55404.1]
GT30
  ACL593_02820 (WaaA) [XNV54253.1]
GT32
  ACL593_08070 [XNV55679.1]
GT51
  ACL593_13050 [XNV54615.1]
  ACL593_15585 (MtgA) [XNV55064.1]
  ACL593_09050 [XNV55847.1]
GT84+GH189+GH94
  ACL593_13080 (CgS) [XNV54621.1]
GT119
  ACL593_06575 (FtsW) [XNV55403.1]
GTnc
  ACL593_08730 [XNV55796.1]
  ACL593_02310 [XNV54167.1]
  ACL593_11580 [XNV54362.1]
CE4
  ACL593_11775 (PuuE) [XNV54397.1]
CE9
  ACL593_00360 (NagA) [XNV53835.1]
CE11
  ACL593_06615 (LpxC) [XNV55410.1]
CBM50
  ACL593_11350 [XNV56252.1]
  ACL593_09180 (DipM) [XNV55870.1]

Together, these records describe Brucella ceti DDE003.